Glycolysis / Gluconeogenesis in Deinococcus reticulitermitis CGMCC 1 10218
Subsystem of EMBL GEMs Deinococcus reticulitermitis CGMCC 1 10218, a genome-scale metabolic model of Deinococcus reticulitermitis CGMCC 1 10218. It holds 22 reactions and 32 genes.
The model file names no subsystems; reactions are grouped by the subsystem or pathway that their identifiers have in BiGG, VMH, KEGG or MetaCyc, so a group may be only a fragment of its pathway.

reaction | equation | compartment | EC | gene rule | PMID
Alcohol dehydrogenase (ethanol, NADP) | Ethanol + Nicotinamide adenine dinucleotide phosphate <-> Acetaldehyde + H+ + Nicotinamide adenine dinucleotide phosphate - reduced | cytosol | 1.1.1.1, 1.1.1.184, 1.1.1.2 | WP_092264251.1 | -
Enolase | D-Glycerate 2-phosphate <-> H2O + Phosphoenolpyruvate | cytosol | 4.2.1.11 | WP_092264486.1 | -
Pyruvate kinase | ADP + H+ + Phosphoenolpyruvate -> ATP + Pyruvate | cytosol | 2.7.1.40 | WP_092263248.1 or WP_092264487.1 | -
L-lactate dehydrogenase | L-Lactate + Nicotinamide adenine dinucleotide <-> H+ + Nicotinamide adenine dinucleotide - reduced + Pyruvate | cytosol | 1.1.1.27 | WP_092264851.1 | -
Pyruvate dehydrogenase | Coenzyme A + Nicotinamide adenine dinucleotide + Pyruvate -> Acetyl-CoA + CO2 + Nicotinamide adenine dinucleotide - reduced | cytosol | 2.3.1.12 | (WP_092264415.1 and WP_092264473.1 and WP_092264979.1) or (WP_092264415.1 and WP_092264554.1 and WP_092264555.1) or (WP_092264473.1 and WP_092264554.1 and WP_092265493.1) | -
Phosphoenolpyruvate synthase | ATP + H2O + Pyruvate -> AMP + 2 H+ + Phosphoenolpyruvate + Phosphate | cytosol | 2.7.9.2 | WP_092262664.1 | -
Hexokinase (D-glucose:ATP) | ATP + D-Glucose -> ADP + D-Glucose 6-phosphate + H+ | cytosol | 2.7.1.2 | WP_092264346.1 | -
Glucose-6-phosphate isomerase | D-Glucose 6-phosphate <-> D-Fructose 6-phosphate | cytosol | 5.3.1.9 | WP_092262647.1 | -
Fructose 6-phosphate aldolase | D-Fructose 6-phosphate <-> Dihydroxyacetone + Glyceraldehyde 3-phosphate | cytosol | 4.1.2 | - | -
Fructose-bisphosphate aldolase | D-Fructose 1,6-bisphosphate <-> Dihydroxyacetone phosphate + Glyceraldehyde 3-phosphate | cytosol | 4.1.2.13 | WP_092263642.1 | -
Triose-phosphate isomerase | Dihydroxyacetone phosphate <-> Glyceraldehyde 3-phosphate | cytosol | 5.3.1.1 | WP_092264960.1 or WP_092264961.1 | -
Glyceraldehyde-3-phosphate dehydrogenase | Glyceraldehyde 3-phosphate + Nicotinamide adenine dinucleotide + Phosphate <-> 3-Phospho-D-glyceroyl phosphate + H+ + Nicotinamide adenine dinucleotide - reduced | cytosol | 1.2.1.59 | WP_092264959.1 | -
Phosphoglycerate kinase | 3-Phospho-D-glycerate + ATP <-> 3-Phospho-D-glyceroyl phosphate + ADP | cytosol | 2.7.2.3 | WP_092264960.1 | -
Phosphofructokinase | ATP + D-Fructose 6-phosphate -> ADP + D-Fructose 1,6-bisphosphate + H+ | cytosol | 2.7.1.11 | WP_092265225.1 | -
Fructose-bisphosphatase | D-Fructose 1,6-bisphosphate + H2O -> D-Fructose 6-phosphate + Phosphate | cytosol | 3.1.3.11 | WP_092265548.1 | -
PEPCK re | GTP + Oxaloacetate -> CO2 + GDP + Phosphoenolpyruvate | cytosol | 4.1.1.32 | WP_092263416.1 or WP_092264981.1 | -
Phosphoglycerate mutase | D-Glycerate 2-phosphate <-> 3-Phospho-D-glycerate | cytosol | 5.4.2.12 | WP_092262407.1 or WP_092263486.1 or WP_092263501.1 | -
1,4-alpha-glucan branching enzyme (glycogen -> bglycogen) | Glycogen -> Branching glycogen | cytosol | 2.4.1.18 | WP_092263746.1 | -
Glycogen debranching enzyme (bglycogen -> glycogen) | Branching glycogen -> Glycogen | cytosol | 2.4.1.18 | WP_092263370.1 | -
Glycogen phosphorylase | Glycogen + Phosphate -> D-Glucose 1-phosphate | cytosol | - | WP_092263746.1 or WP_092264023.1 | -
Glucose-1-phosphate adenylyltransferase | ATP + D-Glucose 1-phosphate + H+ -> ADPglucose + Diphosphate | cytosol | 2.7.7.27 | WP_092263600.1 or WP_092263958.1 | -
Glycogen synthase (ADPGlc) | ADPglucose -> ADP + Glycogen + H+ | cytosol | 2.4.1.21 | WP_092265124.1 or WP_092265235.1 | -